Organism: Avena sativa

Inferred computationally, by protein orthology, from the curated rice pathway; names of forms and residue numbers follow that pathway's proteins.

Steps:

(1) Conversion of L-Cys to L-Ala
Inputs: a protein L-cysteine + L-Cys
Outputs: L-Ala + a protein-S-sulfanylcysteine
Location: mitochondrial matrix
Enzyme or catalyst: Homologues of Cysteine desulfurase, cysteine desulfurase activity (EC 2.8.1.7)
Where:
  L-Cys = L-cysteine zwitterion
  L-Ala = L-alanine zwitterion
  Homologues of Cysteine desulfurase = any of AVESA.00001b.r3.5Ag0002245, AVESA.00001b.r3.5Dg0001800, AVESA.00001b.r3.5Cg0001843

Genes (3): AVESA.00001b.r3.5Ag0002245, AVESA.00001b.r3.5Cg0001843, AVESA.00001b.r3.5Dg0001800

Name of the pathway: Alanine biosynthesis III
Plant Reactome R-ASA-1119319; GO: alanine biosynthetic process (GO:0006523)

Part of: Amino acid biosynthesis